Organism: Lonicera japonica
Source: MapMan bin assignment (PLAZA 5.0)

Genes assigned to this bin (2):
- Lj4A891G50
- Lj2A1084T15

MapMan bin: Amino acid metabolism > biosynthesis > aspartate family > asparagine > glutamine-dependent asparagine synthetase
Identifier: 4.1.2.1.1
Parent bin: Amino acid metabolism > biosynthesis > aspartate family > asparagine
